7-cyano-7-deazaguanine biosynthesis in Marinobacter nanhaiticus D15-8W

Class: Purine metabolism. Proteins placed by automatic annotation (unreviewed entries).

Member: 6-carboxytetrahydropterin synthase (EC 4.1.2.50). Genes: J057_19365 (N6WR98), J057_23125 (N6WTH9)
  7,8-dihydroneopterin 3'-triphosphate + H2O = 6-carboxy-5,6,7,8-tetrahydropterin + triphosphate + acetaldehyde + 2 H(+) [RHEA:27966]
Member: 7-carboxy-7-deazaguanine synthase (EC 4.3.99.3). Genes: queE (J057_07181, N6X224)
  6-carboxy-5,6,7,8-tetrahydropterin + H(+) = 7-carboxy-7-carbaguanine + NH4(+) [RHEA:27974]
Member: 7-cyano-7-deazaguanine synthase (EC 6.3.4.20). Genes: queC (J057_07186, N6W4N8)
  7-carboxy-7-carbaguanine + NH4(+) + 2 ATP = 7-cyano-7-carbaguanine + 2 AMP + 2 diphosphate + 2 H(+) [RHEA:27982]
